Hydroxycinnamic acid serotonin amides biosynthesis

Organism: Humulus lupulus var. lupulus
Source: Plant Reactome R-HLP-1119344; GO: obsolete serotonin biosynthetic process from L-tryptophan (GO:0006587)

Inferred computationally, by protein orthology, from the curated rice pathway; names of forms and residue numbers follow that pathway's proteins.

Part of: Secondary metabolism

Steps in order:

1. Aromatic-L-amino-acid decarboxylase
Inputs: L-Trp
Outputs: CO2 + tryptamine
Takes place in: cytosol
Catalyst: Homologues of Tryptophan decarboxylase (LOC_OS08G04560.1), aromatic-L-amino-acid decarboxylase activity (EC 4.1.1.28)
Where:
  L-Trp = L-tryptophan zwitterion
  Homologues of Tryptophan decarboxylase (LOC_OS08G04560.1) = any of HUMLU_pri_002139F.g20.t1, HUMLU_pri_001553F.g40.t1, HUMLU_pri_001553F.g21.t1, HUMLU_pri_001553F.g32.t1, HUMLU_pri_000922F.g9.t1, HUMLU_pri_001014F.g54.t1, HUMLU_pri_001477F.g27.t1, HUMLU_pri_001553F.g2.t1, HUMLU_pri_002707F.g30.t1, HUMLU_pri_001014F.g59.t1, HUMLU_pri_001462F.g16.t1, HUMLU_pri_000129F.g42.t1, HUMLU_pri_001553F.g14.t1, HUMLU_pri_001553F.g30.t1, HUMLU_pri_002139F.g18.t1, HUMLU_pri_001014F.g55.t1, HUMLU_pri_001553F.g6.t1, HUMLU_pri_001553F.g8.t1, HUMLU_pri_001553F.g36.t1, HUMLU_pri_000129F.g33.t1, HUMLU_pri_006484F.g9.t1, HUMLU_pri_001014F.g62.t1, HUMLU_pri_005576F.g1.t1, HUMLU_pri_005576F.g8.t1, HUMLU_pri_002139F.g8.t1, HUMLU_pri_002139F.g22.t1, HUMLU_pri_005576F.g13.t1, HUMLU_pri_006484F.g7.t1, HUMLU_pri_006484F.g8.t1, HUMLU_pri_005076F.g7.t1, HUMLU_pri_001553F.g23.t1, HUMLU_pri_000326F.g117.t1, HUMLU_pri_006484F.g6.t1
Next: step 2
Leads on, in another pathway, to: Strictosidine synthase (in Secologanin and strictosidine biosynthesis); tryptamine+H2O+O2->ammonia+indole acetaldehyde+H2O2 (in IAA biosynthesis I); tryptamine+O2+NADPH->N-hydroxyl-tryptamine+H2O+NADP+ (in IAA biosynthesis I)

2. tryptamine+NAD(P)H+H++O2->serotonin+NAD(P)++H2
Inputs: tryptamine + NAD(P)H + H+ + O2
Outputs: 5HT + NAD(P)+ + H2
Takes place in: cytosol
Catalyst: Tryptamine 5-hydroxylase, oxidoreductase activity, acting on paired donors, with incorporation or reduction of molecular oxygen, NAD(P)H as one donor, and incorporation of one atom of oxygen (EC 1.14.13)
Where:
  NAD(P)H = any of NADH, NADPH
  5HT = serotonin(1+)
  NAD(P)+ = any of NAD+, NADP+
  H2 = dihydrogen
  Tryptamine 5-hydroxylase = any of HUMLU_pri_001313F.g16.t1, Homologues of Tryptamine 5-hydroxylase (LOC_OS07G19210.1)
  Homologues of Tryptamine 5-hydroxylase (LOC_OS07G19210.1) = any of HUMLU_pri_000044F.g74.t1, HUMLU_pri_000667F.g40.t1, HUMLU_pri_004200F.g4.t1, HUMLU_pri_006434F.g1.t1, HUMLU_pri_004029F.g4.t1, HUMLU_pri_002297F.g18.t1, HUMLU_pri_004659F.g7.t1, HUMLU_pri_004659F.g9.t1, HUMLU_pri_001641F.g27.t1, HUMLU_pri_003761F.g9.t1, HUMLU_pri_000667F.g45.t1, HUMLU_pri_002594F.g11.t1, HUMLU_pri_001140F.g36.t1, HUMLU_pri_001140F.g30.t1, HUMLU_pri_002594F.g18.t1, HUMLU_pri_000667F.g32.t1, HUMLU_pri_000667F.g49.t1, HUMLU_pri_000667F.g37.t1, HUMLU_pri_002594F.g16.t1, HUMLU_pri_000600F.g8.t1, HUMLU_pri_000667F.g39.t1, HUMLU_pri_002297F.g13.t1, HUMLU_pri_002594F.g17.t1, HUMLU_pri_008688F.g6.t1, HUMLU_pri_000667F.g38.t1, HUMLU_pri_002297F.g12.t1, HUMLU_pri_000667F.g50.t1, HUMLU_pri_000667F.g51.t1, HUMLU_pri_000667F.g1.t1, HUMLU_pri_000860F.g29.t1, HUMLU_pri_001641F.g18.t1, HUMLU_pri_002594F.g23.t1, HUMLU_pri_002297F.g4.t1, HUMLU_pri_000667F.g52.t1, HUMLU_pri_004659F.g5.t1, HUMLU_pri_001641F.g22.t1, HUMLU_pri_000667F.g6.t1, HUMLU_pri_000667F.g36.t1, HUMLU_pri_001140F.g32.t1, HUMLU_pri_003063F.g1.t1, HUMLU_pri_006434F.g5.t1, HUMLU_pri_007920F.g4.t1, HUMLU_pri_008197F.g6.t1, HUMLU_pri_004659F.g13.t1, HUMLU_pri_006434F.g9.t1, HUMLU_pri_000350F.g22.t1, HUMLU_pri_001641F.g35.t1, HUMLU_pri_002594F.g20.t1, HUMLU_pri_001641F.g26.t1, HUMLU_pri_002594F.g13.t1, HUMLU_pri_011791F.g1.t1, HUMLU_pri_004180F.g23.t1, HUMLU_pri_001641F.g16.t1, HUMLU_pri_001140F.g18.t1, HUMLU_pri_002250F.g19.t1, HUMLU_pri_000667F.g47.t1, HUMLU_pri_001641F.g12.t1, HUMLU_pri_006434F.g6.t1, HUMLU_pri_000667F.g33.t1, HUMLU_pri_002594F.g22.t1, HUMLU_pri_001140F.g25.t1, HUMLU_pri_006434F.g10.t1, HUMLU_pri_000667F.g46.t1, HUMLU_pri_002297F.g11.t1
Next: step 3, step 4, step 6, step 5

3. serotonin+caffeoyl-CoA->H++caffeoylserotonin+coenzyme A
Inputs: 5HT + caffeoyl-CoA
Outputs: H+ + caffeoylserotonin + CoA-SH
Takes place in: cytosol
Catalyst: Homologues of Serotonin N-hydroxycinnamoyltransferase (LOC_OS03G05710.1), hydroxycinnamoyltransferase activity
Where:
  CoA-SH = coenzyme A(4-)
  Homologues of Serotonin N-hydroxycinnamoyltransferase (LOC_OS03G05710.1) = any of HUMLU_pri_000609F.g16.t1, HUMLU_pri_007186F.g2.t1, HUMLU_pri_000031F.g31.t1

4. feruloyl-CoA+serotonin->H++feruloylserotonin+coenzyme A
Inputs: feruloyl-CoA + 5HT
Outputs: H+ + feruloylserotonin + CoA-SH
Takes place in: cytosol
Where:
  feruloyl-CoA = trans-feruloyl-CoA

5. 4-coumaroyl-CoA+serotonin->H++p-coumaroylserotonin+coenzyme A
Inputs: 4-coumaroyl-CoA + 5HT
Outputs: H+ + p-coumaroylserotonin + CoA-SH
Takes place in: cytosol

6. serotonin+(E)-cinnamoyl-CoA->H++cinnamoylserotonin+coenzyme A
Inputs: 5HT + (E)-cinnamoyl-CoA
Outputs: H+ + cinnamoylserotonin + CoA-SH
Takes place in: cytosol

Participating genes (101): HUMLU_pri_000031F.g31.t1, HUMLU_pri_000044F.g74.t1, HUMLU_pri_000129F.g33.t1, HUMLU_pri_000129F.g42.t1, HUMLU_pri_000326F.g117.t1, HUMLU_pri_000350F.g22.t1, HUMLU_pri_000600F.g8.t1, HUMLU_pri_000609F.g16.t1, HUMLU_pri_000667F.g1.t1, HUMLU_pri_000667F.g32.t1, HUMLU_pri_000667F.g33.t1, HUMLU_pri_000667F.g36.t1, HUMLU_pri_000667F.g37.t1, HUMLU_pri_000667F.g38.t1, HUMLU_pri_000667F.g39.t1, HUMLU_pri_000667F.g40.t1, HUMLU_pri_000667F.g45.t1, HUMLU_pri_000667F.g46.t1, HUMLU_pri_000667F.g47.t1, HUMLU_pri_000667F.g49.t1, HUMLU_pri_000667F.g50.t1, HUMLU_pri_000667F.g51.t1, HUMLU_pri_000667F.g52.t1, HUMLU_pri_000667F.g6.t1, HUMLU_pri_000860F.g29.t1, HUMLU_pri_000922F.g9.t1, HUMLU_pri_001014F.g54.t1, HUMLU_pri_001014F.g55.t1, HUMLU_pri_001014F.g59.t1, HUMLU_pri_001014F.g62.t1, HUMLU_pri_001140F.g18.t1, HUMLU_pri_001140F.g25.t1, HUMLU_pri_001140F.g30.t1, HUMLU_pri_001140F.g32.t1, HUMLU_pri_001140F.g36.t1, HUMLU_pri_001313F.g16.t1, HUMLU_pri_001462F.g16.t1, HUMLU_pri_001477F.g27.t1, HUMLU_pri_001553F.g14.t1, HUMLU_pri_001553F.g2.t1, HUMLU_pri_001553F.g21.t1, HUMLU_pri_001553F.g23.t1, HUMLU_pri_001553F.g30.t1, HUMLU_pri_001553F.g32.t1, HUMLU_pri_001553F.g36.t1, HUMLU_pri_001553F.g40.t1, HUMLU_pri_001553F.g6.t1, HUMLU_pri_001553F.g8.t1, HUMLU_pri_001641F.g12.t1, HUMLU_pri_001641F.g16.t1, HUMLU_pri_001641F.g18.t1, HUMLU_pri_001641F.g22.t1, HUMLU_pri_001641F.g26.t1, HUMLU_pri_001641F.g27.t1, HUMLU_pri_001641F.g35.t1, HUMLU_pri_002139F.g18.t1, HUMLU_pri_002139F.g20.t1, HUMLU_pri_002139F.g22.t1, HUMLU_pri_002139F.g8.t1, HUMLU_pri_002250F.g19.t1, HUMLU_pri_002297F.g11.t1, HUMLU_pri_002297F.g12.t1, HUMLU_pri_002297F.g13.t1, HUMLU_pri_002297F.g18.t1, HUMLU_pri_002297F.g4.t1, HUMLU_pri_002594F.g11.t1, HUMLU_pri_002594F.g13.t1, HUMLU_pri_002594F.g16.t1, HUMLU_pri_002594F.g17.t1, HUMLU_pri_002594F.g18.t1, HUMLU_pri_002594F.g20.t1, HUMLU_pri_002594F.g22.t1, HUMLU_pri_002594F.g23.t1, HUMLU_pri_002707F.g30.t1, HUMLU_pri_003063F.g1.t1, HUMLU_pri_003761F.g9.t1, HUMLU_pri_004029F.g4.t1, HUMLU_pri_004180F.g23.t1, HUMLU_pri_004200F.g4.t1, HUMLU_pri_004659F.g13.t1, HUMLU_pri_004659F.g5.t1, HUMLU_pri_004659F.g7.t1, HUMLU_pri_004659F.g9.t1, HUMLU_pri_005076F.g7.t1, HUMLU_pri_005576F.g1.t1, HUMLU_pri_005576F.g13.t1, HUMLU_pri_005576F.g8.t1, HUMLU_pri_006434F.g1.t1, HUMLU_pri_006434F.g10.t1, HUMLU_pri_006434F.g5.t1, HUMLU_pri_006434F.g6.t1, HUMLU_pri_006434F.g9.t1, HUMLU_pri_006484F.g6.t1, HUMLU_pri_006484F.g7.t1, HUMLU_pri_006484F.g8.t1, HUMLU_pri_006484F.g9.t1, HUMLU_pri_007186F.g2.t1, HUMLU_pri_007920F.g4.t1, HUMLU_pri_008197F.g6.t1, HUMLU_pri_008688F.g6.t1, HUMLU_pri_011791F.g1.t1